Organism: Triticum aestivum
Source: MapMan bin assignment (PLAZA 5.0)

Genes assigned to this bin (23):
LOC123059929, LOC123060349, LOC123062471, LOC123068878, LOC123071259, LOC123077402, LOC123079616, LOC123086323, LOC123089435, LOC123091713, LOC123096693, LOC123103204, LOC123108058, LOC123108484, LOC123115989, LOC123117227, LOC123124616, LOC123125778, LOC123136843, LOC123166914, LOC123182353, TraesCS5A03G0913500, TraesCS5B03G0962700

MapMan bin: Vesicle trafficking > post-Golgi trafficking > vesicle tethering > RAB-GTPase membrane association > RAB-GDI displacement factor (GDF) activities > B-G-class Rab-GDF protein
Identifier: 22.3.4.4.3.2
Parent bin: Vesicle trafficking > post-Golgi trafficking > vesicle tethering > RAB-GTPase membrane association > RAB-GDI displacement factor (GDF) activities
